A KEGG organism pathway
Organism: Pseudorhodobacter turbinis (Prokaryotes > Bacteria > Alphaproteobacteria > Pseudorhodobacter)
Projected from a reference pathway through KEGG orthologs, so not all of it need apply to this organism.

Reactions
  Nicotinate D-ribonucleotide <=> Deamino-NAD+. ATP + Nicotinate D-ribonucleotide <=> Diphosphate + Deamino-NAD+ (R03005, EC 2.7.7.18). Catalysed by nicotinate-nucleotide adenylyltransferase: EOK75_12390.
  Deamino-NAD+ => NAD+. ATP + Deamino-NAD+ + Ammonia <=> AMP + Diphosphate + NAD+ (R00189, EC 6.3.1.5). Catalysed by NAD+ synthase: EOK75_04765.
  Succinate semialdehyde => Succinate. Succinate semialdehyde + NAD+ + H2O <=> Succinate + NADH + H+ (R00713, EC 1.2.1.16). Catalysed by succinate-semialdehyde dehydrogenase / glutarate-semialdehyde dehydrogenase: EOK75_15950, EOK75_11635.
  Succinate semialdehyde => Succinate. Succinate semialdehyde + NADP+ + H2O <=> Succinate + NADPH + H+ (R00714, EC 1.2.1.16, 1.2.1.79). Catalysed by succinate-semialdehyde dehydrogenase / glutarate-semialdehyde dehydrogenase: EOK75_15950, EOK75_11635.
  Nicotinate D-ribonucleotide <=> Nicotinate. Nicotinate D-ribonucleotide + Diphosphate + ADP + Orthophosphate <=> Nicotinate + 5-Phospho-alpha-D-ribose 1-diphosphate + ATP + H2O + H+ (R01724, EC 6.3.4.21). Catalysed by nicotinate phosphoribosyltransferase: pncB (EOK75_09880).
  Nicotinate D-ribonucleotide => Nicotinate D-ribonucleoside. Nicotinate D-ribonucleotide + H2O <=> Nicotinate D-ribonucleoside + Orthophosphate (R03346, EC 3.1.3.5). Catalysed by 5'/3'-nucleotidase: surE (EOK75_03420); 5'-nucleotidase / UDP-sugar diphosphatase: EOK75_09490.
  Nicotinate D-ribonucleoside <=> Nicotinate. Nicotinate D-ribonucleoside + Orthophosphate <=> Nicotinate + alpha-D-Ribose 1-phosphate + H+ (R02295, EC 2.4.2.1). Catalysed by purine-nucleoside phosphorylase: deoD (EOK75_09340).
  Deamino-NAD+ => Nicotinate D-ribonucleotide. Deamino-NAD+ + H2O <=> AMP + Nicotinate D-ribonucleotide (R03004, EC 3.6.1.22, 3.6.1.9). Catalysed by NAD+ diphosphatase: nudC (EOK75_11125); nucleoside triphosphate diphosphatase: mazG (EOK75_12845).
  Nicotinamide => Nicotinate. Nicotinamide + H2O <=> Nicotinate + Ammonia (R01268, EC 3.5.1.19). Catalysed by nicotinamidase/pyrazinamidase: pncA (EOK75_09870).
  NAD+ => Nicotinamide D-ribonucleotide. NAD+ + H2O <=> AMP + Nicotinamide D-ribonucleotide (R00103, EC 3.6.1.22, 3.6.1.9). Catalysed by NAD+ diphosphatase: nudC; nucleoside triphosphate diphosphatase: mazG.
  Nicotinamide D-ribonucleotide <=> NAD+. ATP + Nicotinamide D-ribonucleotide <=> Diphosphate + NAD+ (R00137, EC 2.7.7.18). Catalysed by nicotinate-nucleotide adenylyltransferase: EOK75_12390.
  NAD+ => NADP+. ATP + NAD+ <=> ADP + NADP+ (R00104, EC 2.7.1.23). Catalysed by NAD+ kinase: EOK75_19935.
  NAD+ <=> NADP+. NADPH + NAD+ + H+ <=> NADP+ + NADH + H+ (R13176, EC 7.1.1.1). Catalysed by proton-translocating NAD(P)+ transhydrogenase subunit alpha: EOK75_03315; proton-translocating NAD(P)+ transhydrogenase subunit beta: EOK75_03310.
  Nicotinamide D-ribonucleotide => Nicotinate D-ribonucleotide. Nicotinamide D-ribonucleotide + H2O <=> Nicotinate D-ribonucleotide + Ammonia (R02322, EC 3.5.1.42). Catalysed by nicotinamide-nucleotide amidase: EOK75_02795.
  Nicotinamide D-ribonucleotide => Nicotinamide-beta-riboside. Nicotinamide D-ribonucleotide + H2O <=> Nicotinamide-beta-riboside + Orthophosphate (R02323, EC 3.1.3.5). Catalysed by 5'/3'-nucleotidase: surE; 5'-nucleotidase / UDP-sugar diphosphatase: EOK75_09490.
  Nicotinamide-beta-riboside <=> Nicotinamide. Nicotinamide-beta-riboside + Orthophosphate <=> Nicotinamide + alpha-D-Ribose 1-phosphate (R02294, EC 2.4.2.1). Catalysed by purine-nucleoside phosphorylase: deoD.

Name of this pathway: Nicotinate and nicotinamide metabolism - Pseudorhodobacter turbinis
KEGG pathway pseb00760
Class: Metabolism > Metabolism of cofactors and vitamins
